Organism: Hordeum vulgare
Source: MapMan bin assignment (PLAZA 5.0)

Genes assigned to this bin (3):
- Horvu_MOREX_1H01G074400
- Horvu_MOREX_1H01G286500
- Horvu_MOREX_7H01G137000

MapMan bin: Coenzyme metabolism > tetrapyrrol biosynthesis > 5-aminolevulinic acid formation > glutamyl-tRNA reductase
Identifier: 7.12.1.2
Parent bin: Coenzyme metabolism > tetrapyrrol biosynthesis > 5-aminolevulinic acid formation
